L-proline biosynthesis in Sporothrix brasiliensis 5110

Class: Amino-acid biosynthesis. Proteins placed by automatic annotation (unreviewed entries).

Sub-pathway: L-glutamate 5-semialdehyde from L-glutamate
Step 2 of 2: glutamate-5-semialdehyde dehydrogenase (EC 1.2.1.41). Genes: SPBR_02815 (A0A0C2F2C7)
  L-glutamate 5-semialdehyde + phosphate + NADP(+) = L-glutamyl 5-phosphate + NADPH + H(+) [RHEA:19541]

Sub-pathway: L-glutamate 5-semialdehyde from L-ornithine
Step 1 of 1: ornithine aminotransferase (EC 2.6.1.13). Genes: SPBR_07241 (A0A0C2ESN8)
  a 2-oxocarboxylate + L-ornithine = L-glutamate 5-semialdehyde + an L-alpha-amino acid [RHEA:13877]
